Pathway: Bacterial secretion system - Xanthomonas hyacinthi
KEGG pathway xhy03070
Organism: Xanthomonas hyacinthi (Prokaryotes > Bacteria > other Gammaproteobacteria > Xanthomonas)
Genes are placed on KEGG's reference pathway by orthology. The organism may not use every step.
Only part of this genome's gene assignments is listed here.
Class: Environmental Information Processing > Membrane transport

Genes:
* gspH (FZ025_05335): general secretion pathway protein H [K02457]
* secA (FZ025_13535): preprotein translocase subunit SecA [K03070; EC 7.4.2.8]
* secB (FZ025_09040): preprotein translocase subunit SecB [K03071]
* secD (FZ025_16945): preprotein translocase subunit SecD [K03072]
* secE (FZ025_03950): preprotein translocase subunit SecE [K03073]
* secF (FZ025_16940): preprotein translocase subunit SecF [K03074]
* secG (FZ025_02625): preprotein translocase subunit SecG [K03075]
* secY (FZ025_03780): preprotein translocase subunit SecY [K03076]
* ftsY (FZ025_02420): fused signal recognition particle receptor [K03110]
* tatA (FZ025_09330): sec-independent protein translocase protein TatA [K03116]
* tatB (FZ025_09325): sec-independent protein translocase protein TatB [K03117]
* tatC (FZ025_09320): sec-independent protein translocase protein TatC [K03118]
* virB11 (FZ025_00515): type IV secretion system protein VirB11 [K03196; EC 7.4.2.8]
* yajC (FZ025_16950): preprotein translocase subunit YajC [K03210]
* yidC (FZ025_08790): YidC/Oxa1 family membrane protein insertase [K03217]
* hrcC (FZ025_16115): type III secretion protein C [K03219]
* hrcJ (FZ025_16080): type III secretion protein J [K03222]
* hrcN (FZ025_16095): ATP synthase in type III secretion protein N [K03224; EC 7.4.2.8]
* hrcQ (FZ025_16050): type III secretion protein Q [K03225]
* hrcR (FZ025_16045): type III secretion protein R [K03226]
* hrcS (FZ025_16040): type III secretion protein S [K03227]
* hrcT (FZ025_16105): type III secretion protein T [K03228]
* flhB (FZ025_16065): type III secretion protein U [K03229]
* hrcV (FZ025_16060): type III secretion protein V [K03230]
* FZ025_08440: HlyD family type I secretion periplasmic adaptor subunit [K11003]
* FZ025_12655: HlyD family type I secretion periplasmic adaptor subunit [K11003]
* FZ025_19740: HlyD family type I secretion periplasmic adaptor subunit [K11003]
* FZ025_20290: HlyD family type I secretion periplasmic adaptor subunit [K11003]
* FZ025_20445: HlyD family type I secretion periplasmic adaptor subunit [K11003]
* FZ025_08445: type I secretion system permease/ATPase [K11004]
* FZ025_10205: type I secretion system permease/ATPase [K11004]
* FZ025_12650: type I secretion system permease/ATPase [K11004]
* FZ025_19785: type I secretion system permease/ATPase [K11004]
* FZ025_20285: type I secretion system permease/ATPase [K11004]
* FZ025_20450: type I secretion system permease/ATPase [K11004]
* FZ025_01210: TolC family protein [K12340]
* FZ025_12845: TolC family outer membrane protein [K12340]
